L-methionine biosynthesis via de novo pathway in Halobacillus mangrovi

Class: Amino-acid biosynthesis. Proteins placed by automatic annotation (unreviewed entries).

Sub-pathway: L-homoserine from L-aspartate
Step 1 of 3: aspartate kinase (EC 2.7.2.4). Genes: HM131_07095 (A0A1W5ZTI3), HM131_09795 (A0A1W5ZUW1), HM131_11645 (A0A1W5ZVY6)
  L-aspartate + ATP = 4-phospho-L-aspartate + ADP [RHEA:23776]
Step 2 of 3: aspartate-semialdehyde dehydrogenase (EC 1.2.1.11). Genes: asd (HM131_11650, A0A1W5ZVU7)
  L-aspartate 4-semialdehyde + phosphate + NADP(+) = 4-phospho-L-aspartate + NADPH + H(+) [RHEA:24284]
Step 3 of 3: homoserine dehydrogenase (EC 1.1.1.3). Genes: HM131_02850 (A0A1W5ZRE1), HM131_04685 (A0A1W5ZSA1)
  L-homoserine + NADP(+) = L-aspartate 4-semialdehyde + NADPH + H(+) [RHEA:15761]

Sub-pathway: L-methionine from L-homocysteine (MetE route)
Step 1 of 1: 5-methyltetrahydropteroyltriglutamate--homocysteine S-methyltransferase (EC 2.1.1.14). Genes: metE (HM131_14015, A0A1W5ZXA1)
  5-methyltetrahydropteroyltri-L-glutamate + L-homocysteine = tetrahydropteroyltri-L-glutamate + L-methionine [RHEA:21196]

Sub-pathway: L-methionine from L-homocysteine (MetH route)
Step 1 of 1: methionine synthase (EC 2.1.1.13). Genes: HM131_20195 (A0A1W6A0I9)
  (6S)-5-methyl-5,6,7,8-tetrahydrofolate + L-homocysteine = (6S)-5,6,7,8-tetrahydrofolate + L-methionine [RHEA:11172]

Sub-pathway: O-acetyl-L-homoserine from L-homoserine
Step 1 of 1: homoserine O-acetyltransferase (EC 2.3.1.31). Genes: metXA (HM131_03420, A0A1W5ZRK8)
  L-homoserine + acetyl-CoA = O-acetyl-L-homoserine + CoA [RHEA:13701]
